Organism: Echinococcus multilocularis. Proteins placed by automatic annotation (unreviewed entries).

Member: dihydropyrimidine dehydrogenase (NADP(+)) (EC 1.3.1.2). Genes: EmuJ_001072700 (A0A068YE26), EmuJ_001072300 (A0A068YLD3)
  5,6-dihydrouracil + NADP(+) = uracil + NADPH + H(+) [RHEA:18093]

Pathway: beta-alanine biosynthesis (amino-acid biosynthesis) in Echinococcus multilocularis.
